Glycolysis / Gluconeogenesis in Methylomonas lenta R 45370
Subsystem of EMBL GEMs Methylomonas lenta R 45370, a genome-scale metabolic model of Methylomonas lenta R 45370. It holds 22 reactions and 29 genes.
The model file names no subsystems; reactions are grouped by the subsystem or pathway that their identifiers have in BiGG, VMH, KEGG or MetaCyc, so a group may be only a fragment of its pathway.

- D-Glycerate 2-phosphate <-> H2O + Phosphoenolpyruvate in the cytosol. Enolase (EC 4.2.1.11), encoded by WP_066986409.1.
- ADP + H+ + Phosphoenolpyruvate -> ATP + Pyruvate in the cytosol. Pyruvate kinase (EC 2.7.1.40), encoded by WP_066979202.1 or WP_066988159.1.
- Coenzyme A + Nicotinamide adenine dinucleotide + Pyruvate -> Acetyl-CoA + CO2 + Nicotinamide adenine dinucleotide - reduced in the cytosol. Pyruvate dehydrogenase (EC 2.3.1.12), encoded by WP_066985038.1 and WP_066985041.1 and WP_066985044.1.
- Coenzyme A + Pyruvate + 2 Oxidized ferredoxin -> Acetyl-CoA + CO2 + H+ + 2 Reduced ferredoxin in the cytosol. Pyruvate-ferredoxin oxidoreductase (EC 1.2.7.1, 1.2.7.11), encoded by WP_066976683.1.
- ATP + H2O + Pyruvate -> AMP + 2 H+ + Phosphoenolpyruvate + Phosphate in the cytosol. Phosphoenolpyruvate synthase (EC 2.7.9.2), encoded by WP_066988046.1.
- Beta D glucose 6 phosphate <-> D-Fructose 6-phosphate in the cytosol. Glucose 6 phosphate isomerase (EC 5.3.1.9), encoded by WP_066981535.1.
- D-Fructose 6-phosphate <-> Dihydroxyacetone + Glyceraldehyde 3-phosphate in the cytosol. Fructose 6-phosphate aldolase (EC 4.1.2), encoded by WP_066976350.1.
- D-Fructose 1,6-bisphosphate <-> Dihydroxyacetone phosphate + Glyceraldehyde 3-phosphate in the cytosol. Fructose-bisphosphate aldolase (EC 4.1.2.13), encoded by WP_066976833.1 or WP_066986639.1.
- Dihydroxyacetone phosphate <-> Glyceraldehyde 3-phosphate in the cytosol. Triose-phosphate isomerase (EC 5.3.1.1), encoded by WP_066978862.1.
- Glyceraldehyde 3-phosphate + Nicotinamide adenine dinucleotide + Phosphate <-> 3-Phospho-D-glyceroyl phosphate + H+ + Nicotinamide adenine dinucleotide - reduced in the cytosol. Glyceraldehyde-3-phosphate dehydrogenase (EC 1.2.1.59), encoded by WP_066979199.1.
- 3-Phospho-D-glycerate + ATP <-> 3-Phospho-D-glyceroyl phosphate + ADP in the cytosol. Phosphoglycerate kinase (EC 2.7.2.3), encoded by WP_066980608.1.
- ATP + D-Fructose 6-phosphate -> ADP + D-Fructose 1,6-bisphosphate + H+ in the cytosol. Phosphofructokinase (EC 2.7.1.11), encoded by WP_066981631.1.
- D-Fructose 1,6-bisphosphate + H2O -> D-Fructose 6-phosphate + Phosphate in the cytosol. Fructose-bisphosphatase (EC 3.1.3.11), encoded by WP_066978181.1.
- D-Glucose 6-phosphate <-> D-Fructose 6-phosphate in the cytosol. Glucose-6-phosphate isomerase (EC 5.3.1.9), encoded by WP_066981535.1 or WP_066986367.1.
- Nicotinamide adenine dinucleotide + Dihydrolipolprotein -> H+ + Nicotinamide adenine dinucleotide - reduced + Lipoylprotein in the cytosol. Glycine-cleavage complex (EC 1.8.1.4), no gene assigned.
- ATP + D-Glucose -> ADP + D-Glucose 6-phosphate + H+ in the cytosol. Hexokinase (D-glucose:ATP) (EC 2.7.1.2), encoded by WP_066979640.1.
- D-Glycerate 2-phosphate <-> 3-Phospho-D-glycerate in the cytosol. Phosphoglycerate mutase (EC 5.4.2.12), encoded by WP_066983531.1 or WP_066986993.1.
- Glycogen -> Branching glycogen in the cytosol. 1,4-alpha-glucan branching enzyme (glycogen -> bglycogen) (EC 2.4.1.18), encoded by WP_066979875.1 or WP_066983842.1.
- Branching glycogen + Phosphate -> D-Glucose 1-phosphate in the cytosol. Glycogen phosphorylase (EC 2.4.1.1), encoded by WP_066978922.1.
- ATP + D-Glucose 1-phosphate + H+ -> ADPglucose + Diphosphate in the cytosol. Glucose-1-phosphate adenylyltransferase (EC 2.7.7.27), encoded by WP_066978610.1 or WP_066987425.1.
- ADPglucose -> ADP + Glycogen + H+ in the cytosol. Glycogen synthase (ADPGlc) (EC 2.4.1.21), encoded by WP_066979877.1 or WP_083960616.1.
- Glycogen + Phosphate -> D-Glucose 1-phosphate in the cytosol. Glycogen phosphorylase, encoded by WP_066978922.1 or WP_066979875.1 or WP_066986426.1.